3,4-dihydroxybenzoate biosynthesis in Burkholderia lata

Class: Aromatic compound metabolism. Proteins placed by automatic annotation (unreviewed entries).

Sub-pathway: 3,4-dihydroxybenzoate from 3-dehydroquinate
Step 2 of 2: 3-dehydroshikimate dehydratase (EC 4.2.1.118). Genes: Bcep18194_B0343 (Q39AQ2)
  3-dehydroshikimate = 3,4-dihydroxybenzoate + H2O [RHEA:24848]
